FMN biosynthesis in Lactobacillus apis

Class: Cofactor biosynthesis. Proteins placed by automatic annotation (unreviewed entries).

Sub-pathway: FMN from riboflavin (ATP route)
Step 1 of 1: riboflavin kinase (EC 2.7.1.26); FAD synthase (EC 2.7.7.2). Genes: JF72_07930 (A0A0F4LT58)
  riboflavin + ATP = FMN + ADP + H(+) [RHEA:14357]
  FMN + ATP + H(+) = FAD + diphosphate [RHEA:17237]
